CTP biosynthesis via de novo pathway in Bellilinea caldifistulae

Class: Pyrimidine metabolism. Proteins placed by automatic annotation (unreviewed entries).

Sub-pathway: UDP from UMP (UMPK route)
Step 1 of 1: UMP kinase (EC 2.7.4.22). Genes: pyrH (AC812_05730, A0A0P6X2F9)
  UMP + ATP = UDP + ADP [RHEA:24400]

Sub-pathway: CTP from UDP
Step 2 of 2: CTP synthase (glutamine hydrolyzing) (EC 6.3.4.2). Genes: pyrG (AC812_13230, A0A0P6X4A2)
  UTP + L-glutamine + ATP + H2O = CTP + L-glutamate + ADP + phosphate + 2 H(+) [RHEA:26426]
  UTP + NH4(+) + ATP = CTP + ADP + phosphate + 2 H(+) [RHEA:16597]
  L-glutamine + H2O = L-glutamate + NH4(+) [RHEA:15889]
